Siroheme biosynthesis in Roseisalinus antarcticus

Class: Porphyrin-containing compound metabolism. Proteins placed by automatic annotation (unreviewed entries).

Sub-pathway: sirohydrochlorin from precorrin-2
Step 1 of 1: precorrin-2 dehydrogenase (EC 1.3.1.76). Genes: cysG (ROA7023_02410, A0A1Y5T511)
  precorrin-2 + NAD(+) = sirohydrochlorin + NADH + 2 H(+) [RHEA:15613]

Not placed at a step:
Other members. Genes: cobA (ROA7023_00076, A0A1Y5RBR1)
